L-proline biosynthesis in Desulfarculus baarsii DSM 2075

Class: Amino-acid biosynthesis. Proteins placed by automatic annotation (unreviewed entries).

Sub-pathway: L-glutamate 5-semialdehyde from L-glutamate
Step 1 of 2: glutamate 5-kinase (EC 2.7.2.11). Genes: proB (Deba_2402, E1QJM1)
  L-glutamate + ATP = L-glutamyl 5-phosphate + ADP [RHEA:14877]
Step 2 of 2: glutamate-5-semialdehyde dehydrogenase (EC 1.2.1.41). Genes: proA (Deba_2403, E1QJM2)
  L-glutamate 5-semialdehyde + phosphate + NADP(+) = L-glutamyl 5-phosphate + NADPH + H(+) [RHEA:19541]

Sub-pathway: L-proline from L-glutamate 5-semialdehyde
Step 1 of 1: pyrroline-5-carboxylate reductase (EC 1.5.1.2). Genes: proC (Deba_1213, E1QFX1)
  L-proline + NADP(+) = (S)-1-pyrroline-5-carboxylate + NADPH + 2 H(+) [RHEA:14109]
  L-proline + NAD(+) = (S)-1-pyrroline-5-carboxylate + NADH + 2 H(+) [RHEA:14105]
